Valine, leucine and isoleucine degradation - Paracoccus sediminicola
KEGG pathway pdim00280
Organism: Paracoccus sediminicola (Prokaryotes > Bacteria > Alphaproteobacteria > Paracoccus)
Derived from the reference map by orthology, which does not show that the pathway is active here.
Only part of this genome's gene assignments is listed here.
Class: Metabolism > Amino acid metabolism

Reactions
  L-Leucine <=> 4-Methyl-2-oxopentanoate. L-Leucine + 2-Oxoglutarate <=> 4-Methyl-2-oxopentanoate + L-Glutamate (R01090, EC 2.6.1.42). Catalysed by branched-chain amino acid aminotransferase: PAF18_00295, PAF18_06955.
  Enzyme N6-(dihydrolipoyl)lysine => Enzyme N6-(lipoyl)lysine. Enzyme N6-(dihydrolipoyl)lysine + NAD+ <=> Enzyme N6-(lipoyl)lysine + NADH + H+ (R07618, EC 1.8.1.4). Catalysed by dihydrolipoyl dehydrogenase: lpdA (PAF18_01400), lpdA (PAF18_07765).
  3-Methylcrotonyl-CoA => 3-Methylglutaconyl-CoA. ATP + 3-Methylcrotonyl-CoA + HCO3- <=> ADP + Orthophosphate + 3-Methylglutaconyl-CoA (R04138, EC 6.4.1.4). Catalysed by 3-methylcrotonyl-CoA carboxylase alpha subunit: PAF18_02950.
  (S)-3-Hydroxy-3-methylglutaryl-CoA => Acetoacetate. (S)-3-Hydroxy-3-methylglutaryl-CoA <=> Acetyl-CoA + Acetoacetate (R01360, EC 4.1.3.4). Catalysed by hydroxymethylglutaryl-CoA lyase: PAF18_02955.
  2-Methylacetoacetyl-CoA => Propanoyl-CoA + Acetyl-CoA. Propanoyl-CoA + Acetyl-CoA <=> CoA + 2-Methylacetoacetyl-CoA (R00927, EC 2.3.1.16). Catalysed by acetyl-CoA acyltransferase: PAF18_11795.
  Acetyl-CoA <=> Acetoacetyl-CoA. 2 Acetyl-CoA <=> CoA + Acetoacetyl-CoA (R00238, EC 2.3.1.16, 2.3.1.9). Catalysed by acetyl-CoA C-acetyltransferase: PAF18_10745, PAF18_14750; acetyl-CoA acyltransferase: PAF18_11795.
  (S)-3-Hydroxyisobutyrate <=> (S)-Methylmalonate semialdehyde. (S)-3-Hydroxyisobutyrate + NAD+ <=> (S)-Methylmalonate semialdehyde + NADH + H+ (R05066, EC 1.1.1.31). Catalysed by 3-hydroxyisobutyrate dehydrogenase: mmsB (PAF18_08845).
  (S)-Methylmalonate semialdehyde => Methylmalonate. (S)-Methylmalonate semialdehyde + NAD+ + H2O <=> Methylmalonate + NADH + H+ (R03869, EC 1.2.1.3). Catalysed by aldehyde dehydrogenase (NAD+): PAF18_11075.
  Methylmalonate => (R)-Methylmalonyl-CoA. Methylmalonate + CoA + ATP <=> (R)-Methylmalonyl-CoA + AMP + Diphosphate (R03383, EC 6.2.1.-). Catalysed by malonyl-CoA/methylmalonyl-CoA synthetase: PAF18_07485.
  L-Valine <=> 3-Methyl-2-oxobutanoic acid. L-Valine + 2-Oxoglutarate <=> 3-Methyl-2-oxobutanoic acid + L-Glutamate (R01214, EC 2.6.1.42). Catalysed by branched-chain amino acid aminotransferase: PAF18_00295, PAF18_06955.
  L-Isoleucine <=> (S)-3-Methyl-2-oxopentanoic acid. L-Isoleucine + 2-Oxoglutarate <=> (S)-3-Methyl-2-oxopentanoic acid + L-Glutamate (R02199, EC 2.6.1.42). Catalysed by branched-chain amino acid aminotransferase: PAF18_00295, PAF18_06955.
